Organism: Physcomitrium patens
Source: MapMan bin assignment (MapMan store resource 542)

Component RRP40 (1):
pp3c9_4960v3.1

Component RRP41 (1):
pp3s48_50v3.1

Component RRP42 (1):
pp3c22_2380v3.1

Component RRP43 (1):
pp3c19_14820v3.1

Component RRP45 (1):
pp3c15_10030v3.1

Component RRP46 (1):
pp3c4_10290v3.1

Component RRP4 (1):
pp3c3_30640v3.1

Component CSL4 (1):
pp3c22_21010v3.1

Component MTR3/RRP41L (1):
pp3c3_18310v3.1

MapMan bin: RNA processing > RNA homeostasis > Exosome complex > EXO9 core complex
Identifier: 16.4.2.1
Parent bin: RNA processing > RNA homeostasis > Exosome complex
Child terms with annotated genes: RNA processing > RNA homeostasis > Exosome complex > EXO9 core complex > component RRP40 (1); RNA processing > RNA homeostasis > Exosome complex > EXO9 core complex > component RRP41 (1); RNA processing > RNA homeostasis > Exosome complex > EXO9 core complex > component RRP42 (1); RNA processing > RNA homeostasis > Exosome complex > EXO9 core complex > component RRP43 (1); RNA processing > RNA homeostasis > Exosome complex > EXO9 core complex > component RRP45 (1); RNA processing > RNA homeostasis > Exosome complex > EXO9 core complex > component RRP46 (1); RNA processing > RNA homeostasis > Exosome complex > EXO9 core complex > component RRP4 (1); RNA processing > RNA homeostasis > Exosome complex > EXO9 core complex > component CSL4 (1); RNA processing > RNA homeostasis > Exosome complex > EXO9 core complex > component MTR3/RRP41L (1)
